Pathway: beta-Alanine metabolism - Chromobacterium paludis
KEGG pathway chrm00410
Organism: Chromobacterium paludis (Prokaryotes > Bacteria > Betaproteobacteria > Chromobacterium)
Derived from the reference map by orthology, which does not show that the pathway is active here.
Class: Metabolism > Metabolism of other amino acids

Reactions:
  3-Oxopropanoate => Acetyl-CoA. 3-Oxopropanoate + CoA + NAD+ <=> Acetyl-CoA + CO2 + NADH + H+ (R00705, EC 1.2.1.18, 1.2.1.27). Catalysed by malonate-semialdehyde dehydrogenase (acetylating) / methylmalonate-semialdehyde dehydrogenase: FYK34_02450, FYK34_08175.
  3-Oxopropanoate => Acetyl-CoA. 3-Oxopropanoate + CoA + NADP+ <=> Acetyl-CoA + CO2 + NADPH + H+ (R00706, EC 1.2.1.18). Catalysed by malonate-semialdehyde dehydrogenase (acetylating) / methylmalonate-semialdehyde dehydrogenase: FYK34_02450, FYK34_08175.
  3-Oxopropanoate <=> beta-Alanine. L-Alanine + 3-Oxopropanoate <=> Pyruvate + beta-Alanine (R00907, EC 2.6.1.18). Catalysed by beta-alanine--pyruvate transaminase: FYK34_02445.
  beta-Alanine <=> 3-Oxopropanoate. beta-Alanine + 2-Oxoglutarate <=> 3-Oxopropanoate + L-Glutamate (R00908, EC 2.6.1.19). Catalysed by 4-aminobutyrate aminotransferase: gabT (FYK34_14325).
  beta-Alanine => Pantothenate. ATP + (R)-Pantoate + beta-Alanine <=> AMP + Diphosphate + Pantothenate (R02473, EC 6.3.2.1). Catalysed by pantoate--beta-alanine ligase: FYK34_03340.
  L-Aspartate => beta-Alanine. L-Aspartate <=> beta-Alanine + CO2 (R00489, EC 4.1.1.11). Catalysed by aspartate 1-decarboxylase: FYK34_03345.
